MapMan bin: Protein modification > lipidation > Cys-linked prenylation > type-I protein prenyltransferase heterodimer > subunit beta
Species: Physcomitrium patens
Database: MapMan bin assignment (MapMan store resource 542)
Identifier: 18.3.2.1.2
Parent bin: Protein modification > lipidation > Cys-linked prenylation > type-I protein prenyltransferase heterodimer

Genes assigned to this bin (2):
- pp3c14_3780v3.1
- pp3c5_25290v3.1
